A KEGG organism pathway
Organism: Athalassotoga saccharophila (Prokaryotes > Bacteria > Thermotogota > Athalassotoga)
Genes are placed on KEGG's reference pathway by orthology. The organism may not use every step.

Reaction sequence 1 (genes listed for only part of it):
1) Pantothenate => D-4'-Phosphopantothenate. ATP + Pantothenate <=> ADP + D-4'-Phosphopantothenate (R03018, EC 2.7.1.33). Catalysed by type III pantothenate kinase: ATHSA_1122.
2) D-4'-Phosphopantothenate => (R)-4'-Phosphopantothenoyl-L-cysteine. Reaction R04230 or R04231. No gene is listed for this step.
3) (R)-4'-Phosphopantothenoyl-L-cysteine => Pantetheine 4'-phosphate. Reaction R03269. No gene is listed for this step.
4) Pantetheine 4'-phosphate <=> Dephospho-CoA. ATP + Pantetheine 4'-phosphate <=> Diphosphate + Dephospho-CoA (R03035, EC 2.7.7.3). Catalysed by pantetheine-phosphate adenylyltransferase: ATHSA_0524.
5) Dephospho-CoA => CoA. ATP + Dephospho-CoA <=> ADP + CoA (R00130, EC 2.7.1.24). Catalysed by dephospho-CoA kinase: ATHSA_1435.

Reaction sequence 2 (genes listed for only part of it):
1) L-Valine <=> 3-Methyl-2-oxobutanoic acid. L-Valine + 2-Oxoglutarate <=> 3-Methyl-2-oxobutanoic acid + L-Glutamate (R01214, EC 2.6.1.42). Catalysed by branched-chain amino acid aminotransferase: ATHSA_0490.
2) 3-Methyl-2-oxobutanoic acid => 2-Dehydropantoate. 5,10-Methylenetetrahydrofolate + 3-Methyl-2-oxobutanoic acid + H2O <=> Tetrahydrofolate + 2-Dehydropantoate (R01226, EC 2.1.2.11). Catalysed by 3-methyl-2-oxobutanoate hydroxymethyltransferase: ATHSA_1794.
3) 2-Dehydropantoate <=> (R)-Pantoate. Reaction R02472. No gene is listed for this step.
4) New starting compound: L-Aspartate => beta-Alanine. L-Aspartate <=> beta-Alanine + CO2 (R00489, EC 4.1.1.11). Catalysed by aspartate 1-decarboxylase: ATHSA_1330.
5) (R)-Pantoate + beta-Alanine => Pantothenate. ATP + (R)-Pantoate + beta-Alanine <=> AMP + Diphosphate + Pantothenate (R02473, EC 6.3.2.1). Catalysed by pantoate--beta-alanine ligase: ATHSA_1925.

Further reactions:
- Pantetheine 4'-phosphate <=> Dephospho-CoA. Dephospho-CoA + H2O <=> Pantetheine 4'-phosphate + AMP (R03036, EC 3.6.1.9). Catalysed by nucleoside triphosphate diphosphatase: ATHSA_0575.
- CoA + Apo-[acyl-carrier protein] => Acyl-carrier protein + Adenosine 3',5'-bisphosphate. CoA + Apo-[acyl-carrier protein] <=> Adenosine 3',5'-bisphosphate + Acyl-carrier protein (R01625, EC 2.7.8.7). Catalysed by holo-[acyl-carrier protein] synthase: ATHSA_1942.
- 5,6-Dihydrouracil => 3-Ureidopropionate. 5,6-Dihydrouracil + H2O <=> 3-Ureidopropionate (R02269, EC 3.5.2.2). Catalysed by dihydropyrimidinase: ATHSA_1744.
- Pantetheine => Pantetheine 4'-phosphate. ATP + Pantetheine <=> ADP + Pantetheine 4'-phosphate (R02971, EC 2.7.1.33). Catalysed by type III pantothenate kinase: ATHSA_1122.
- N-((R)-Pantothenoyl)-L-cysteine => (R)-4'-Phosphopantothenoyl-L-cysteine. ATP + N-((R)-Pantothenoyl)-L-cysteine <=> ADP + (R)-4'-Phosphopantothenoyl-L-cysteine (R04391, EC 2.7.1.33). Catalysed by type III pantothenate kinase: ATHSA_1122.

Other genes on the map:
- ATHSA_0495: coenzyme

This pathway is Pantothenate and CoA biosynthesis - Athalassotoga saccharophila.
KEGG pathway asac00770
Class: Metabolism > Metabolism of cofactors and vitamins

Modules complete in this genome:
- Coenzyme A biosynthesis, pantothenate => CoA (M00120)
